# PI3K-Akt signaling pathway - Ochotona curzoniae (black-lipped pika)
KEGG pathway ocz04151
Organism: Ochotona curzoniae (black-lipped pika) (Eukaryotes > Animals > Mammals > Lagomorpha)
Genes are placed on KEGG's reference pathway by orthology. The organism may not use every step.
Class: Environmental Information Processing > Signal transduction

[Interactions and regulation (reference wiring, genes placed by orthology)]
  STK11 activates PRKAA1/PRKAA2.
  PRKAA1/PRKAA2 activates TSC1.
  TSC1 inhibits RHEB.
  RHEB activates the complex of RPTOR + MTOR + 121151756 [MLST8]/121167908 [MLST8].
  The complex of RPTOR + MTOR + 121151756 [MLST8]/121167908 [MLST8] inhibits EIF4EBP1 by phosphorylation.
  EIF4EBP1 inhibits EIF4E/EIF4E2/EIF4E1B.
  AMP activates PRKAA1/PRKAA2.
  DDIT4 indirectly activates TSC1.
  MTOR activates RPS6KB2/RPS6KB1 by phosphorylation.
  RPS6KB2/RPS6KB1 activates EIF4B and RPS6 by phosphorylation.
  EGF group (EGF, TGFA, EREG, AREG, FGF1, FGF2, FGF20, FGF5, FGF7, FGF4, FGF3, FGF17, FGF18, FGF10, FGF6, FGF9, FGF22, FGF8, FGF16, FGF19, FGF23, NGF, BDNF, NTF3, NTF4, INS, IGF1, IGF2, PDGFA, PDGFB, PDGFC, PDGFD, CSF1, KITLG, FLT3LG, VEGFA, VEGFB, PGF, VEGFC, VEGFD, HGF, ANGPT1, ANGPT2, ANGPT4, EFNA5, EFNA2, EFNA4, EFNA3, EFNA1, GDNF, NRTN, ARTN, PSPN, 121158611 [VEGFA], 121159253 [VEGFB], 121166703 [GDNF]) activates EGFR group (EGFR, ERBB2, ERBB3, ERBB4, FGFR1, FGFR2, FGFR3, FGFR4, NGFR, NTRK1, NTRK2, INSR, IGF1R, PDGFRA, PDGFRB, CSF1R, KIT, FLT3, FLT1, FLT4, KDR, MET, TEK, EPHA2, RET, 121168093 [ERBB4], 121167528 [FGFR4], 121170118 [FLT1]).
  EGFR group activates GRB2 and IRS1.
  GRB2 activates SOS2/SOS1.
  SOS2/SOS1 activates HRAS/KRAS/NRAS.
  HRAS/KRAS/NRAS activates RAF1 and PIK3CD group (PIK3CD, PIK3CA, PIK3CB, PIK3R1, PIK3R2, 121154758 [PIK3R1_2_3]).
  RAF1 activates MAP2K1/MAP2K2 by phosphorylation.
  MAP2K1/MAP2K2 activates MAPK3/MAPK1 by phosphorylation.
  PIK3CD group activates Phosphatidylinositol-3,4,5-trisphosphate.
  Phosphatidylinositol-3,4,5-trisphosphate activates 121151750 [PDPK1]/121167932 [PDPK1] and AKT3/AKT1/AKT2.
  121151750 [PDPK1]/121167932 [PDPK1] activates RPS6KB2/RPS6KB1, PRKCA, PKN1/PKN2, SGK1/SGK2/121165829 [SGK3] and AKT3/AKT1/AKT2 by phosphorylation.
  AKT3/AKT1/AKT2 activates NOS3, CREB1 group (CREB1, ATF2, ATF4, CREB3, CREB3L1, CREB3L3, CREB3L4, CREB3L2, CREB5, ATF6B, 121168141 [ATF2], 121166463 [CREB3]), IKBKG/CHUK/IKBKB and MDM2 by phosphorylation.
  AKT3/AKT1/AKT2 inhibits RAF1, GSK3B, CDKN1A, CDKN1B/121166853 [CDKN1B], FOXO3, BAD, CASP9, TSC1 and NR4A1/121162042 [NR4A1] by phosphorylation.
  GSK3B inhibits GYS2/GYS1, MYC and CCND1 by phosphorylation.
  CDKN1B/121166853 [CDKN1B] inhibits the complex of CDK2/CDK4/CDK6 + CCND1 group (CCND1, CCND2, CCND3, CCNE2, CCNE1).
  CDKN1A inhibits the complex of CDK2/CDK4/CDK6 + CCND1 group.
  BAD inhibits BCL2L1 and BCL2.
  FOXO3 induces expression of CDKN1B/121166853 [CDKN1B], RBL2, PCK2/PCK1, FASLG and BCL2L11.
  NR4A1/121162042 [NR4A1] inhibits RXRA and BCL2.
  IKBKG/CHUK/IKBKB indirectly activates NFKB1/RELA.
  NFKB1/RELA induces expression of BCL2L1 and MYB.
  CREB1 group induces expression of BCL2 and MCL1.
  MDM2 inhibits TP53.
  IRS1 activates PIK3CD group.
  TLR2/TLR4/121167648 [TLR4] activates RAC1.
  RAC1 activates PIK3CD group.
  PPP2CA group (PPP2CA, PPP2CB, PPP2R1B, PPP2R1A, PPP2R2C, PPP2R2A, PPP2R2B, PPP2R3C, PPP2R3A, PPP2R5B, PPP2R5C, PPP2R5E, PPP2R5D, PPP2R5A, 121166478 [PPP2R3], 121168551 [PPP2R3]) inhibits AKT3/AKT1/AKT2 by dephosphorylation.
  PRL group (PRL, OSM, IL2, IL6, IL4, IL7, IFNB1, EPO, CSF3, 121162406 [GH], 121167509 [IL4], 121144969 [IFNA], 121144971 [IFNA]) activates the complex of GHR group (GHR, PRLR, OSMR, IL2RA, IL2RB, IL2RG, IL3RA, IL6R, IL4R, IL7R, EPOR, CSF3R, 121156797 [IFNAR1], 121156798 [IFNAR1], 121156793 [IFNAR2]) + JAK1/JAK2/JAK3.
  The complex of CD19 + PIK3AP1 activates PIK3CD group.
  SYK activates CD19 by phosphorylation.
  JAK1/JAK2/JAK3 activates PIK3CD group.
  THEM4 inhibits AKT3/AKT1/AKT2.
  VWF group (VWF, THBS1, THBS2, THBS4, COMP, THBS3, LAMC1, LAMB1, LAMA2, LAMA1, FN1, COL1A2, COL1A1, COL2A1, COL4A4, COL4A3, COL4A1, COL4A2, COL4A5, COL4A6, COL6A6, COL6A5, COL6A3, COL6A2, COL6A1, COL9A2, COL9A1, COL9A3, LAMA3, LAMA5, LAMA4, LAMB2, LAMB3, LAMC3, CHAD, RELN, VTN, TNC, TNN, TNR, TNXB, IBSP, 121168088 [COL4A], 121166947 [RELN]) activates the complex of ITGA2B group (ITGA2B, ITGA1, ITGA2, ITGA3, ITGA4, ITGA5, ITGA6, ITGAV, ITGA7, ITGA8, ITGA9, ITGA10, ITGA11) + ITGB1 group (ITGB1, ITGB3, ITGB4, ITGB5, ITGB6, ITGB7, ITGB8, 121167264 [ITGB5]).
  MAGI1/MAGI2 activates PTEN.
  PTEN inhibits Phosphatidylinositol-3,4,5-trisphosphate by dephosphorylation.
  The complex of HSP90AA1/HSP90AB1/HSP90B1 + CDC37 activates AKT3/AKT1/AKT2.
  CRTC2/121166466 [CRTC2] activates AKT3/AKT1/AKT2 by phosphorylation.
  PHLPP2/PHLPP1 inhibits AKT3/AKT1/AKT2 by dephosphorylation.
  MTCP1/121153206 [TCL1A] activates AKT3/AKT1/AKT2.
  YWHAZ group (YWHAZ, YWHAB, YWHAQ, YWHAE, YWHAH, 121158636 [YWHAB_Q_Z], 121162024 [YWHAB_Q_Z], 121151450 [YWHAG_H], 121167977 [YWHAG_H]) inhibits FOXO3 and BAD.
  The complex of GNB1 group (GNB1, GNB2, GNB3, GNB4, GNB5, GNG2, GNG3, GNG4, GNG5, GNG7, GNG8, GNG10, GNG11, GNG12, GNG14, GNG13, GNGT1, GNGT2, 121162958 [GNG5]) + F2R group (F2R, CHRM1, CHRM2, LPAR1, LPAR2, LPAR3, LPAR4, LPAR5, LPAR6, 121167651 [LPAR1]) activates PIK3CG/PIK3R6/PIK3R5.
  PIK3CG/PIK3R6/PIK3R5 activates Phosphatidylinositol-3,4,5-trisphosphate.

[Genes]
  GYS2 (121148302): glycogen synthase [K00693; EC 2.4.1.11]
  GYS1 (121154856): glycogen synthase [K00693; EC 2.4.1.11]
  PIK3CD (121161475): phosphatidylinositol 4,5-bisphosphate 3-kinase catalytic subunit delta isoform isoform X1 [K00922; EC 2.7.1.153]
  PIK3CA (121171187): phosphatidylinositol 4,5-bisphosphate 3-kinase catalytic subunit alpha isoform isoform X1 [K00922; EC 2.7.1.153]
  PIK3CB (121172364): phosphatidylinositol 4,5-bisphosphate 3-kinase catalytic subunit beta isoform [K00922; EC 2.7.1.153]
  PTEN (121153318): phosphatidylinositol-3,4,5-trisphosphate 3-phosphatase and dual-specificity protein phosphatase PTEN [K01110; EC 3.1.3.16, 3.1.3.48, 3.1.3.67]
  PCK2 (121149100): phosphoenolpyruvate carboxykinase (GTP) [K01596; EC 4.1.1.32]
  PCK1 (121161628): phosphoenolpyruvate carboxykinase (GTP) [K01596; EC 4.1.1.32]
  CDK4 (121158194): cyclin-dependent kinase 4 [K02089; EC 2.7.11.22]
  CDK6 (121145659): cyclin-dependent kinase 6 [K02091; EC 2.7.11.22]
  BAD (121150199): Bcl-2-antagonist of cell death [K02158]
  BCL2 (121159714): apoptosis regulator Bcl-2 isoform X1 [K02161]
  CDK2 (121158968): cyclin-dependent kinase 2 [K02206; EC 2.7.11.22]
  MCL1 (121168850): induced myeloid leukemia cell differentiation protein Mcl-1 isoform X1 [K02539]
  NFKB1 (121146973): nuclear factor NF-kappa-B p105 subunit [K02580]
  NGF (121168615): nerve growth factor, beta [K02582]
  NGFR (121169920): (RefSeq) tumor necrosis factor receptor superfamily member 16 [K02583]
  121154758: phosphatidylinositol 3-kinase regulatory subunit gamma isoform X1 [K02649]
  PIK3R1 (121155633): phosphatidylinositol 3-kinase regulatory subunit alpha isoform X1 [K02649]
  PIK3R2 (121163290): phosphatidylinositol 3-kinase regulatory subunit beta [K02649]
  PRKCA (121162506): (RefSeq) protein kinase C alpha type isoform X1 [K02677; EC 2.7.11.13]
  HRAS (121150013): GTPase HRas isoform X1 [K02833]
  RPS6 (121144711): small subunit ribosomal protein S6e [K02991]
  GSK3B (121171149): glycogen synthase kinase 3 beta [K03083; EC 2.7.11.26]
  SOS2 (121149186): son of sevenless homolog 2 isoform X1 [K03099]
  SOS1 (121164831): son of sevenless homolog 1 isoform X1 [K03099]
  NTRK1 (121161870): neurotrophic tyrosine kinase receptor type 1 [K03176; EC 2.7.10.1]
  EIF4B (121155918): (RefSeq) eukaryotic translation initiation factor 4B isoform X1 [K03258]
  EIF4E (121147555): (RefSeq) eukaryotic translation initiation factor 4E isoform X1 [K03259]
  EIF4E2 (121151102): (RefSeq) eukaryotic translation initiation factor 4E type 2 isoform X1 [K03259]
  EIF4E1B (121152375): (RefSeq) eukaryotic translation initiation factor 4E type 1B [K03259]
  PPP2R1B (121154103): (RefSeq) serine/threonine-protein phosphatase 2A 65 kDa regulatory subunit A beta isoform isoform X1 [K03456]
  PPP2R1A (121154920): (RefSeq) serine/threonine-protein phosphatase 2A 65 kDa regulatory subunit A alpha isoform [K03456]
  VWF (121155572): (RefSeq) von Willebrand factor isoform X1 [K03900]
  F2R (121160278): coagulation factor II (thrombin) receptor [K03914]
  HSP90AA1 (121152850): (RefSeq) heat shock protein HSP 90-alpha [K04079]
  HSP90AB1 (121158615): (RefSeq) heat shock protein HSP 90-beta [K04079]
  CHRM1 (121157583): muscarinic acetylcholine receptor M1 [K04129]
  CHRM2 (121170866): muscarinic acetylcholine receptor M2 [K04130]
  LPAR6 (121163699): lysophosphatidic acid receptor 6 [K04273]
  LPAR4 (121169360): lysophosphatidic acid receptor 4 [K04275]
  LPAR1 (121144860): lysophosphatidic acid receptor 1 [K04289]
  121167651: lysophosphatidic acid receptor 1 [K04289]
  LPAR2 (121160501): lysophosphatidic acid receptor 2 [K04291]
  LPAR3 (121160999): lysophosphatidic acid receptor 3 [K04294]
  GNG12 (121155213): (RefSeq) guanine nucleotide-binding protein G(I)/G(S)/G(O) subunit gamma-12 [K04347]
  GNG14 (121163048): (RefSeq) putative guanine nucleotide-binding protein G(I)/G(S)/G(O) subunit gamma-14 [K04347]
  PPP2R2C (121146483): (RefSeq) protein phosphatase 2, regulatory subunit B, gamma isoform X1 [K04354]
  PPP2R2A (121146670): (RefSeq) serine/threonine-protein phosphatase 2A 55 kDa regulatory subunit B alpha isoform isoform X1 [K04354]
  PPP2R2B (121168142): (RefSeq) serine/threonine-protein phosphatase 2A 55 kDa regulatory subunit B beta isoform isoform X1 [K04354]
  BDNF (121156520): brain-derived neurotrophic factor [K04355]
  NTF3 (121155570): neurotrophin 3 [K04356]
  EGF (121147500): pro-epidermal growth factor [K04357]
  FGF20 (121146646): fibroblast growth factor [K04358]
  FGF5 (121147282): fibroblast growth factor [K04358]
  FGF7 (121149170): fibroblast growth factor [K04358]
  FGF4 (121150027): fibroblast growth factor [K04358]
  FGF3 (121150137): fibroblast growth factor [K04358]
  FGF17 (121150406): fibroblast growth factor [K04358]
  FGF18 (121154017): fibroblast growth factor [K04358]
  FGF10 (121154514): fibroblast growth factor [K04358]
  FGF6 (121155437): fibroblast growth factor [K04358]
  FGF9 (121161735): fibroblast growth factor [K04358]
  FGF22 (121163055): fibroblast growth factor [K04358]
  FGF8 (121163987): fibroblast growth factor [K04358]
  FGF16 (121169344): fibroblast growth factor [K04358]
  PDGFA (121162743): platelet-derived growth factor subunit A isoform X1 [K04359]
  NTRK2 (121144891): neurotrophic tyrosine kinase receptor type 2 [K04360; EC 2.7.10.1]
  EGFR (121145630): epidermal growth factor receptor isoform X1 [K04361; EC 2.7.10.1]
  FGFR1 (121149974): (RefSeq) fibroblast growth factor receptor 1 isoform X1 [K04362; EC 2.7.10.1]
  PDGFRA (121147270): platelet-derived growth factor receptor alpha [K04363; EC 2.7.10.1]
  GRB2 (121162574): growth factor receptor-bound protein 2 [K04364]
  RAF1 (121166118): RAF proto-oncogene serine/threonine-protein kinase isoform X1 [K04366; EC 2.7.11.1]
  MAP2K1 (121149359): mitogen-activated protein kinase kinase 1 [K04368; EC 2.7.12.2]
  MAP2K2 (121163235): mitogen-activated protein kinase kinase 2 [K04369; EC 2.7.12.2]
  MAPK3 (121151568): (RefSeq) mitogen-activated protein kinase 3 [K04371; EC 2.7.11.24]
  MAPK1 (121171962): (RefSeq) mitogen-activated protein kinase 1 isoform X1 [K04371; EC 2.7.11.24]
  ATF4 (121160460): cyclic AMP-dependent transcription factor ATF-4 [K04374]
  MYC (121155864): myc proto-oncogene protein isoform X1 [K04377]
  PPP2CA (121150686): (RefSeq) serine/threonine-protein phosphatase 2A catalytic subunit alpha isoform [K04382; EC 3.1.3.16]
  PPP2CB (121165550): (RefSeq) serine/threonine-protein phosphatase 2A catalytic subunit beta isoform [K04382; EC 3.1.3.16]
  FASLG (121159285): (RefSeq) tumor necrosis factor ligand superfamily member 6 [K04389]
  RAC1 (121162778): (RefSeq) ras-related C3 botulinum toxin substrate 1 isoform X1 [K04392]
  CASP9 (121161516): caspase 9 [K04399; EC 3.4.22.62]
  JAK2 (121162070): tyrosine-protein kinase JAK2 [K04447; EC 2.7.10.2]
  ATF2 (121150679): cyclic AMP-dependent transcription factor ATF-2 [K04450]
  121168141: cyclic AMP-dependent transcription factor ATF-2 [K04450]
  TP53 (121169772): tumor protein p53 [K04451]
  AKT3 (121148020): RAC-gamma serine/threonine-protein kinase [K04456; EC 2.7.11.1]
  AKT1 (121152823): RAC-alpha serine/threonine-protein kinase isoform X1 [K04456; EC 2.7.11.1]
  AKT2 (121153647): RAC-beta serine/threonine-protein kinase isoform X1 [K04456; EC 2.7.11.1]
  121162042: nuclear receptor subfamily 4 group A member 1 [K04465]
  NR4A1 (121167233): nuclear receptor subfamily 4 group A member 1 [K04465]
  CHUK (121164243): inhibitor of nuclear factor kappa-B kinase subunit alpha [K04467; EC 2.7.11.10]
  CCND1 (121150074): G1/S-specific cyclin-D1 isoform X1 [K04503]
  INS (121150300): insulin [K04526]
  INSR (121163108): (RefSeq) insulin receptor isoform X1 [K04527; EC 2.7.10.1]
  GNB1 (121161430): (RefSeq) guanine nucleotide-binding protein G(I)/G(S)/G(T) subunit beta-1 isoform X1 [K04536]
  GNB2 (121151479): (RefSeq) guanine nucleotide-binding protein G(I)/G(S)/G(T) subunit beta-2 isoform X1 [K04537]
  GNB4 (121171127): (RefSeq) guanine nucleotide-binding protein subunit beta-4 [K04538]
  GNB5 (121148589): (RefSeq) guanine nucleotide-binding protein subunit beta-5 [K04539]
  GNG3 (121157620): guanine nucleotide-binding protein G(I)/G(S)/G(O) subunit gamma-3 [K04540]
  GNG4 (121148008): guanine nucleotide-binding protein G(I)/G(S)/G(O) subunit gamma-4 [K04541]
  GNG5 (121161073): (RefSeq) guanine nucleotide-binding protein G(I)/G(S)/G(O) subunit gamma-5 [K04542]
  121162958: guanine nucleotide-binding protein G(I)/G(S)/G(O) subunit gamma-5-like [K04542]
  GNG7 (121163065): (RefSeq) guanine nucleotide-binding protein G(I)/G(S)/G(O) subunit gamma-7 [K04543]
  GNG8 (121155087): guanine nucleotide-binding protein G(I)/G(S)/G(O) subunit gamma-8 [K04544]
  GNG10 (121144627): guanine nucleotide-binding protein G(I)/G(S)/G(O) subunit gamma-10 [K04545]
  GNG11 (121145733): guanine nucleotide-binding protein G(I)/G(S)/G(O) subunit gamma-11 [K04546]
  GNG13 (121151798): guanine nucleotide-binding protein G(I)/G(S)/G(O) subunit gamma-13 [K04547]
  GNGT1 (121145732): guanine nucleotide-binding protein G(T) subunit gamma-T1 [K04548]
  GNGT2 (121170312): guanine nucleotide-binding protein G(I)/G(S)/G(O) subunit gamma-T2 [K04549]
  BCL2L1 (121157425): bcl-2-like protein 1 [K04570]
  THBS2 (121146291): (RefSeq) thrombospondin-2 [K04659]
  THBS4 (121160237): (RefSeq) thrombospondin-4 [K04659]
  COMP (121163285): cartilage oligomeric matrix protein [K04659]
  THBS3 (121168350): (RefSeq) thrombospondin-3 isoform X1 [K04659]
  RPS6KB2 (121150172): ribosomal protein S6 kinase beta [K04688; EC 2.7.11.1]
  RPS6KB1 (121170362): ribosomal protein S6 kinase beta [K04688; EC 2.7.11.1]
  RELA (121150118): transcription factor p65 [K04735]
  IL3RA (121161710): interleukin-3 receptor subunit alpha isoform X1 [K04737]
  IL6R (121168675): interleukin-6 receptor subunit alpha [K05055]
  OSMR (121154489): oncostatin-M-specific receptor subunit beta [K05057]
  CSF3R (121152248): granulocyte colony-stimulating factor receptor isoform X1 [K05061]
  IL2RA (121148172): interleukin-2 receptor subunit alpha isoform X1 [K05068]
  IL2RB (121160059): interleukin-2 receptor subunit beta isoform X1 [K05069]
  IL2RG (121169857): cytokine receptor common subunit gamma isoform X1 [K05070]
  IL4R (121151595): interleukin-4 receptor subunit alpha isoform X1 [K05071]
  IL7R (121154479): interleukin-7 receptor subunit alpha isoform X1 [K05072]
  EPOR (121160485): erythropoietin receptor [K05079]
  GHR (121154650): growth hormone receptor [K05080]
  PRLR (121154476): prolactin receptor [K05081]
  ERBB2 (121170096): (RefSeq) receptor tyrosine-protein kinase erbB-2 isoform X1 [K05083; EC 2.7.10.1]
  ERBB3 (121158875): receptor tyrosine-protein kinase erbB-3 [K05084; EC 2.7.10.1]
  ERBB4 (121159379): receptor tyrosine-protein kinase erbB-4 [K05085; EC 2.7.10.1]
  121168093: receptor tyrosine-protein kinase erbB-4 [K05085; EC 2.7.10.1]
  IGF1R (121148868): (RefSeq) insulin-like growth factor 1 receptor isoform X1 [K05087; EC 2.7.10.1]
  PDGFRB (121154145): platelet-derived growth factor receptor beta isoform X1 [K05089; EC 2.7.10.1]
  CSF1R (121151315): (RefSeq) macrophage colony-stimulating factor 1 receptor isoform X1 [K05090; EC 2.7.10.1]
  KIT (121147271): (RefSeq) mast/stem cell growth factor receptor Kit [K05091; EC 2.7.10.1]
  FLT3 (121156271): (RefSeq) receptor-type tyrosine-protein kinase FLT3 [K05092; EC 2.7.10.1]
  FGFR2 (121163953): (RefSeq) fibroblast growth factor receptor 2 isoform X1 [K05093; EC 2.7.10.1]
  FGFR3 (121146833): (RefSeq) fibroblast growth factor receptor 3 isoform X1 [K05094; EC 2.7.10.1]
  FGFR4 (121153564): (RefSeq) fibroblast growth factor receptor 4 isoform X1 [K05095; EC 2.7.10.1]
  121167528: fibroblast growth factor receptor 4 isoform X1 [K05095; EC 2.7.10.1]
  FLT1 (121156246): FMS-like tyrosine kinase 1 [K05096; EC 2.7.10.1]
  121170118: FMS-like tyrosine kinase 1 [K05096; EC 2.7.10.1]
  FLT4 (121145557): FMS-like tyrosine kinase 4 [K05097; EC 2.7.10.1]
  KDR (121147053): (RefSeq) vascular endothelial growth factor receptor 2 isoform X1 [K05098; EC 2.7.10.1]
  MET (121170862): proto-oncogene tyrosine-protein kinase Met [K05099; EC 2.7.10.1]
  EPHA2 (121161373): Eph receptor A2 [K05103; EC 2.7.10.1]
  TEK (121172446): (RefSeq) angiopoietin-1 receptor isoform X1 [K05121; EC 2.7.10.1]
  RET (121149791): proto-oncogene tyrosine-protein kinase Ret [K05126; EC 2.7.10.1]
  121156797: interferon receptor 1 [K05130]
  121156798: interferon receptor 1 [K05130]
  121156793: interferon receptor 2 [K05131]
  IL6 (121145860): interleukin-6 [K05405]
  121144969: interferon alpha [K05414]
  121144971: interferon alpha [K05414]
  IFNB1 (121144972): interferon beta [K05415]
  OSM (121172042): oncostatin-M [K05418]
  CSF3 (121170368): granulocyte colony-stimulating factor [K05423]
  IL2 (121147279): interleukin-2 [K05429]
  IL4 (121153792): interleukin-4 isoform X1 [K05430]
  121167509: interleukin 4 [K05430]
  IL7 (121165420): interleukin-7 isoform X1 [K05431]
  EPO (121151956): erythropoietin [K05437]
  121162406: growth hormone [K05438]
  PRL (121147785): prolactin isoform X1 [K05439]
  VEGFA (121158383): vascular endothelial growth factor A [K05448]
  121158611: vascular endothelial growth factor A [K05448]
  VEGFC (121146607): vascular endothelial growth factor C/D [K05449]
  VEGFD (121167792): vascular endothelial growth factor C/D [K05449]
  PDGFC (121150421): platelet derived growth factor C/D [K05450]
  PDGFD (121154272): platelet derived growth factor C/D [K05450]
  GDNF (121154641): glial cell derived neurotrophic factor [K05452]
  121166703: glial cell derived neurotrophic factor [K05452]
  CSF1 (121168376): macrophage colony-stimulating factor 1 [K05453]
  FLT3LG (121154869): fms-related tyrosine kinase 3 ligand [K05454]
  IGF1 (121159418): insulin-like growth factor 1 [K05459]
  HGF (121150285): hepatocyte growth factor [K05460]
  KITLG (121162548): KIT ligand [K05461]
  EFNA5 (121160357): ephrin-A [K05462]
  EFNA2 (121163078): ephrin-A [K05462]
  EFNA4 (121168486): ephrin-A [K05462]
  EFNA3 (121168608): ephrin-A [K05462]
  EFNA1 (121168655): ephrin-A [K05462]
  ANGPT1 (121155919): angiopoietin 1 [K05465]
  ANGPT2 (121147076): angiopoietin 2 [K05466]
  ANGPT4 (121157136): angiopoietin 4 [K05467]
  MAGI2 (121150442): atrophin-1 interacting protein 1 [K05629]
  MAGI1 (121165828): atrophin-1 interacting protein 3 (BAI1-associated protein 1) [K05631]
  LAMC1 (121160078): laminin, gamma 1 [K05635]
  LAMB1 (121170901): laminin, beta 1 [K05636]
  LAMA2 (121146254): laminin, alpha 1/2 [K05637]
  LAMA1 (121149919): laminin, alpha 1/2 [K05637]
  FN1 (121160567): (RefSeq) fibronectin isoform X1 [K05717]
  ITGB1 (121164458): (RefSeq) integrin beta-1 isoform X1 [K05719]
  SYK (121172419): spleen tyrosine kinase [K05855; EC 2.7.10.2]
  CREB1 (121159431): cyclic AMP-responsive element-binding protein 1 [K05870]
  PKN1 (121163269): serine/threonine-protein kinase N1 [K06071; EC 2.7.11.13]
  COL1A2 (121145689): collagen type I alpha [K06236]
  COL1A1 (121169711): collagen type I alpha [K06236]
  COL4A4 (121158157): (RefSeq) collagen alpha-4(IV) chain [K06237]
  COL4A3 (121158158): (RefSeq) collagen alpha-3(IV) chain [K06237]
  COL4A1 (121163468): (RefSeq) collagen alpha-1(IV) chain [K06237]
  COL4A2 (121163757): (RefSeq) collagen alpha-2(IV) chain [K06237]
  121168088: collagen alpha-4(IV) chain-like [K06237]
  COL4A5 (121169268): (RefSeq) collagen alpha-5(IV) chain isoform X1 [K06237]
  COL4A6 (121169505): (RefSeq) collagen alpha-6(IV) chain [K06237]
  COL6A6 (121144648): (RefSeq) collagen alpha-6(VI) chain [K06238]
  COL6A5 (121144662): (RefSeq) collagen alpha-5(VI) chain [K06238]
  COL6A3 (121151180): (RefSeq) collagen alpha-3(VI) chain [K06238]
  COL6A2 (121160634): (RefSeq) collagen alpha-2(VI) chain [K06238]
  COL6A1 (121160720): (RefSeq) collagen alpha-1(VI) chain [K06238]
  LAMA3 (121159528): laminin, alpha 3/5 [K06240]
  LAMA5 (121161650): laminin, alpha 3/5 [K06240]
  LAMA4 (121158438): laminin, alpha 4 [K06241]
  LAMB2 (121165693): laminin, beta 2 [K06243]
  LAMB3 (121159860): laminin, beta 3 [K06244]
  LAMC3 (121145100): laminin, gamma 3 [K06247]
  CHAD (121169908): chondroadherin [K06248]
  RELN (121150458): reelin [K06249; EC 3.4.21.-]
  121166947: reelin [K06249; EC 3.4.21.-]
  VTN (121169928): (RefSeq) vitronectin [K06251]
  TNC (121144694): tenascin [K06252]
  TNN (121159227): tenascin [K06252]
  TNR (121159256): tenascin [K06252]
  TNXB (121161777): tenascin [K06252]
  IBSP (121147397): integrin binding sialoprotein [K06253]
  121151750: 3-phosphoinositide-dependent protein kinase 1 [K06276; EC 2.7.11.1]
  121167932: 3-phosphoinositide-dependent protein kinase 1 isoform X1 [K06276; EC 2.7.11.1]
  CD19 (121151584): (RefSeq) B-lymphocyte antigen CD19 isoform X1 [K06465]
  ITGA2B (121162299): (RefSeq) integrin alpha-IIb [K06476]
  ITGA1 (121154520): (RefSeq) integrin alpha-1 [K06480]
  ITGA2 (121154523): (RefSeq) integrin alpha-2 [K06481]
  ITGA3 (121169842): (RefSeq) integrin alpha-3 isoform X1 [K06482]
  ITGA4 (121150702): (RefSeq) integrin alpha-4 isoform X1 [K06483]
  ITGA5 (121156392): (RefSeq) integrin alpha-5 isoform X1 [K06484]
  ITGA6 (121150665): (RefSeq) integrin alpha-6 isoform X1 [K06485]
  ITGAV (121150713): (RefSeq) integrin alpha-V isoform X1 [K06487]
  ITGB3 (121162353): (RefSeq) integrin beta-3 isoform X1 [K06493]
  ITGB4 (121162564): (RefSeq) integrin beta-4 isoform X1 [K06525]
  ITGA7 (121163174): (RefSeq) integrin alpha-7 isoform X1 [K06583]
  ITGA8 (121147944): integrin alpha 8 [K06584]
  ITGA9 (121145694): integrin alpha 9 [K06585]
  ITGA10 (121168408): integrin alpha 10 [K06586]
  ITGA11 (121148716): integrin alpha 11 [K06587]
  121167264: integrin beta-5 [K06588]
  ITGB5 (121171300): (RefSeq) integrin beta-5 [K06588]
  ITGB6 (121150868): (RefSeq) integrin beta-6 isoform X1 [K06589]
  ITGB7 (121155952): (RefSeq) integrin beta-7 isoform X1 [K06590]
  ITGB8 (121145779): (RefSeq) integrin beta-8 [K06591]
  CDKN1B (121147292): cyclin-dependent kinase inhibitor 1B [K06624]
  121166853: cyclin-dependent kinase inhibitor 1B [K06624]
  CDKN1A (121158527): cyclin-dependent kinase inhibitor 1 [K06625]
  CCNE2 (121151291): G1/S-specific cyclin-E1 [K06626]
  CCNE1 (121153749): G1/S-specific cyclin-E1 [K06626]
  YWHAE (121170529): (RefSeq) 14-3-3 protein epsilon [K06630]
  MDM2 (121157644): (RefSeq) E3 ubiquitin-protein ligase Mdm2 isoform X1 [K06643; EC 2.3.2.27]
  PRKAA1 (121154500): (RefSeq) 5'-AMP-activated protein kinase catalytic subunit alpha-1 isoform X1 [K07198; EC 2.7.11.31]
  PRKAA2 (121155354): (RefSeq) 5'-AMP-activated protein kinase catalytic subunit alpha-2 [K07198; EC 2.7.11.31]
  MTOR (121161492): serine/threonine-protein kinase mTOR [K07203; EC 2.7.11.1]
  RPTOR (121162636): (RefSeq) regulatory-associated protein of mTOR isoform X1 [K07204]
  EIF4EBP1 (121149544): (RefSeq) eukaryotic translation initiation factor 4E-binding protein 1 [K07205]
  TSC1 (121172442): tuberous sclerosis 1 [K07206]
  RHEB (121170729): Ras homolog enriched in brain [K07208]
  IKBKB (121165528): inhibitor of nuclear factor kappa-B kinase subunit beta [K07209; EC 2.7.11.10]
  IKBKG (121152523): inhibitor of nuclear factor kappa-B kinase subunit gamma [K07210]
  STK11 (121163219): serine/threonine-protein kinase 11 [K07298; EC 2.7.11.1]
  GNB3 (121155582): (RefSeq) guanine nucleotide-binding protein G(I)/G(S)/G(T) subunit beta-3 isoform X1 [K07825]
  GNG2 (121149343): (RefSeq) guanine nucleotide-binding protein G(I)/G(S)/G(O) subunit gamma-2 [K07826]
  KRAS (121161136): (RefSeq) GTPase KRas isoform X1 [K07827]
  NRAS (121168598): (RefSeq) GTPase NRas [K07828]
  COL9A2 (121152380): collagen type IX alpha [K08131]
  COL9A1 (121158343): collagen type IX alpha [K08131]
  COL9A3 (121161698): collagen type IX alpha [K08131]
  121151756: target of rapamycin complex subunit LST8-like [K08266]
  121167908: target of rapamycin complex subunit LST8-like [K08266]
  DDIT4 (121153396): DNA-damage-inducible transcript 4 [K08270]
  LPAR5 (121155454): lysophosphatidic acid receptor 5 [K08390]
  RXRA (121144820): retinoid X receptor alpha [K08524]
  TGFA (121164886): transforming growth factor, alpha [K08774]
  CREB5 (121145888): cyclic AMP-responsive element-binding protein 5 [K09047]
  CREB3 (121144611): cyclic AMP-responsive element-binding protein 3 [K09048]
  CREB3L1 (121156555): cyclic AMP-responsive element-binding protein 3 [K09048]
  CREB3L3 (121163237): cyclic AMP-responsive element-binding protein 3 [K09048]
  121166463: cyclic AMP-responsive element-binding protein 3 [K09048]
  CREB3L4 (121168640): cyclic AMP-responsive element-binding protein 3 [K09048]
  CREB3L2 (121171000): cyclic AMP-responsive element-binding protein 3 [K09048]
  ATF6B (121161791): cyclic AMP-dependent transcription factor ATF-6 beta [K09049]
  FOXO3 (121158803): forkhead box protein O3 [K09408]
  MYB (121146070): transcriptional activator Myb [K09420]
  HSP90B1 (121159443): (RefSeq) endoplasmin [K09487]
  CDC37 (121160466): cell division cycle protein 37 [K09554]
  AREG (121147484): amphiregulin [K09782]
  EREG (121147466): epiregulin [K09784]
  CCND2 (121155435): G1/S-specific cyclin-D2 [K10151]
  CCND3 (121158572): G1/S-specific cyclin-D3 isoform X1 [K10152]
  TLR2 (121146964): (RefSeq) toll-like receptor 2 isoform X1 [K10159]
  TLR4 (121144779): (RefSeq) toll-like receptor 4 isoform X1 [K10160]
  121167648: toll-like receptor 4 isoform X1 [K10160]
  121153206: T-cell leukemia/lymphoma 1A [K10167]
  JAK1 (121155224): tyrosine-protein kinase JAK1 [K11217; EC 2.7.10.2]
  JAK3 (121163267): tyrosine-protein kinase JAK3 [K11218; EC 2.7.10.2]
  PPP2R3C (121148875): (RefSeq) serine/threonine-protein phosphatase 2A regulatory subunit B'' subunit gamma [K11583]
  121166478: serine/threonine-protein phosphatase 2A regulatory subunit B'' subunit beta-like isoform X1 [K11583]
  121168551: serine/threonine-protein phosphatase 2A regulatory subunit B'' subunit beta-like isoform X1 [K11583]
  PPP2R3A (121172546): (RefSeq) serine/threonine-protein phosphatase 2A regulatory subunit B'' subunit alpha isoform X1 [K11583]
  PPP2R5B (121150070): (RefSeq) serine/threonine-protein phosphatase 2A 56 kDa regulatory subunit beta isoform [K11584]
  PPP2R5C (121152853): (RefSeq) serine/threonine-protein phosphatase 2A 56 kDa regulatory subunit gamma isoform isoform X1 [K11584]
  PPP2R5E (121153052): (RefSeq) serine/threonine-protein phosphatase 2A 56 kDa regulatory subunit epsilon isoform isoform X1 [K11584]
  PPP2R5D (121158586): (RefSeq) serine/threonine-protein phosphatase 2A 56 kDa regulatory subunit delta isoform isoform X1 [K11584]
  PPP2R5A (121160029): (RefSeq) serine/threonine-protein phosphatase 2A 56 kDa regulatory subunit alpha isoform [K11584]
  PIK3AP1 (121164285): phosphoinositide 3-kinase adapter protein 1 [K12230]
  NTF4 (121155123): neurotrophin 4 [K12457]
  NOS3 (121170732): nitric-oxide synthase, endothelial [K13242; EC 1.14.13.39]
  SGK1 (121146279): serum/glucocorticoid-regulated kinase 1 [K13302; EC 2.7.11.1]
  SGK2 (121157202): serum/glucocorticoid-regulated kinase 2 [K13303; EC 2.7.11.1]
  121165829: serum/glucocorticoid-regulated kinase 3 [K13304; EC 2.7.11.1]
  IGF2 (121150145): insulin-like growth factor 2 [K13769]
  IRS1 (121158188): insulin receptor substrate 1 [K16172]
  YWHAZ (121151322): (RefSeq) 14-3-3 protein zeta/delta isoform X1 [K16197]
  YWHAB (121157310): (RefSeq) 14-3-3 protein beta/alpha [K16197]
  121158636: 14-3-3 protein beta/alpha [K16197]
  121162024: 14-3-3 protein beta/alpha [K16197]
  YWHAQ (121164674): (RefSeq) 14-3-3 protein theta [K16197]
  121151450: 14-3-3 protein gamma [K16198]
  121167977: 14-3-3 protein gamma [K16198]
  YWHAH (121171923): (RefSeq) 14-3-3 protein eta [K16198]
  RBL2 (121158084): retinoblastoma-like protein 2 [K16332]
  121166466: CREB-regulated transcription coactivator 2 [K16333]
  CRTC2 (121168409): CREB-regulated transcription coactivator 2 [K16333]
  THEM4 (121168632): acyl-coenzyme A thioesterase THEM4 [K16339; EC 3.1.2.2]
  PHLPP2 (121157937): PH domain and leucine-rich repeat-containing protein phosphatase [K16340; EC 3.1.3.16]
  PHLPP1 (121159713): PH domain and leucine-rich repeat-containing protein phosphatase [K16340; EC 3.1.3.16]
  BCL2L11 (121165067): Bcl-2-like protein 11 [K16341]
  MTCP1 (121152538): protein p13 MTCP-1 [K16837]
  THBS1 (121148469): (RefSeq) thrombospondin-1 [K16857]
  VEGFB (121150087): vascular endothelial growth factor B [K16858]
  121159253: vascular endothelial growth factor B [K16858]
  PGF (121153133): placenta growth factor [K16859]
  PDGFB (121160477): platelet-derived growth factor subunit B [K17386]
  FGF1 (121170010): fibroblast growth factor 1 [K18496]
  FGF2 (121147506): fibroblast growth factor 2 [K18497]
  COL2A1 (121155601): collagen type II alpha [K19719]
  PIK3CG (121171006): (RefSeq) phosphatidylinositol 4,5-bisphosphate 3-kinase catalytic subunit gamma isoform isoform X1 [K21289; EC 2.7.1.153]
  PIK3R6 (121169693): (RefSeq) phosphoinositide 3-kinase regulatory subunit 6 isoform X1 [K21290]
  PIK3R5 (121170348): (RefSeq) phosphoinositide 3-kinase regulatory subunit 5 isoform X1 [K21290]
  FGF23 (121155565): fibroblast growth factor 23 [K22428]
  FGF19 (121150018): fibroblast growth factor 19 [K22603]
  PKN2 (121168673): serine/threonine-protein kinase N2 [K23691; EC 2.7.11.13]
  NRTN (121163402): neurturin [K25414]
  ARTN (121152418): artemin [K25415]
  PSPN (121163000): persephin [K25416]
